Organism: Oryza brachyantha
Source: MapMan bin assignment (PLAZA 5.0)

Glycosylase (2):
LOC102709936, OB08G18870

Apurinic/apyrimidinic (AP) endonuclease activities (4):
OB01G42920, LOC102714693, LOC102700368, OB01G42910

Bifunctional glycosylase-lyase and endonuclease (1):
- LOC102704748 (endonuclease III homolog 1, chloroplastic-like)

Oxoguanine glycosylase (1):
- LOC102719560 (N-glycosylase/DNA lyase OGG1)

Glycosylase (1):
- OB02G41200

Bifunctional glycosylase/lyase (2):
LOC102707966, LOC102710147

Ligase (1):
LOC102700561

Phosphatase (1):
OB01G39070

Protein (1):
OB06G12650

Flap structure-specific endonuclease (2):
LOC102721539 LOC102714742

Uracil glycosylase (1):
- OB04G36270

MapMan bin: DNA damage response > base excision repair (BER)
Identifier: 14.5
Parent bin: DNA damage response
Child terms with annotated genes: DNA damage response > base excision repair (BER) > formamidopyrimidine-DNA glycosylase (FPG1) (2); DNA damage response > base excision repair (BER) > apurinic/apyrimidinic (AP) endonuclease activities (4); DNA damage response > base excision repair (BER) > bifunctional glycosylase-lyase and endonuclease (NTH) (1); DNA damage response > base excision repair (BER) > oxoguanine DNA glycosylase (OGG1) (1); DNA damage response > base excision repair (BER) > methyladenine-DNA glycosylase (MAG) (1); DNA damage response > base excision repair (BER) > bifunctional DNA glycosylase/lyase (ROS1) (2); DNA damage response > base excision repair (BER) > DNA ligase (LIG1) (1); DNA damage response > base excision repair (BER) > DNA phosphatase (ZDP) (1); DNA damage response > base excision repair (BER) > DNA repair protein (XRCC1) (1); DNA damage response > base excision repair (BER) > flap structure-specific endonuclease (FEN1) (2); DNA damage response > base excision repair (BER) > uracil repair DNA glycosylase (UNG) (1)
